# Aminoacyl-tRNA biosynthesis - Desulfurivibrio alkaliphilus
KEGG pathway dak00970
Organism: Desulfurivibrio alkaliphilus (Prokaryotes > Bacteria > Thermodesulfobacteriota > Desulfurivibrio)
The steps and any description are KEGG's general ones. This genome's genes are matched to them by orthology.
Class: Genetic Information Processing > Translation

## Reactions
- L-Tyrosine => L-Tyrosyl-tRNA(Tyr). ATP + L-Tyrosine + tRNA(Tyr) <=> AMP + Diphosphate + L-Tyrosyl-tRNA(Tyr) (R02918, EC 6.1.1.1). Catalysed by tyrosyl-tRNA synthetase: DaAHT2_0912.
- L-Alanine => L-Alanyl-tRNA. ATP + L-Alanine + tRNA(Ala) <=> AMP + Diphosphate + L-Alanyl-tRNA (R03038, EC 6.1.1.7). Catalysed by alanyl-tRNA synthetase: DaAHT2_1902.
- L-Arginine => L-Arginyl-tRNA(Arg). ATP + L-Arginine + tRNA(Arg) <=> AMP + Diphosphate + L-Arginyl-tRNA(Arg) (R03646, EC 6.1.1.19). Catalysed by arginyl-tRNA synthetase: DaAHT2_1665.
- L-Asparaginyl-tRNA(Asn) => L-Aspartyl-tRNA(Asn). L-Asparaginyl-tRNA(Asn) + L-Glutamate + Orthophosphate + ADP <=> L-Aspartyl-tRNA(Asn) + L-Glutamine + ATP + H2O (R04212, EC 6.3.5.6). Catalysed by aspartyl-tRNA(Asn)/glutamyl-tRNA(Gln) amidotransferase subunit A: DaAHT2_2671; aspartyl-tRNA(Asn)/glutamyl-tRNA(Gln) amidotransferase subunit B: DaAHT2_1958; aspartyl-tRNA(Asn)/glutamyl-tRNA(Gln) amidotransferase subunit C: DaAHT2_2670.
- L-Cysteine => L-Cysteinyl-tRNA(Cys). ATP + L-Cysteine + tRNA(Cys) <=> AMP + Diphosphate + L-Cysteinyl-tRNA(Cys) (R03650, EC 6.1.1.16). Catalysed by cysteinyl-tRNA synthetase: DaAHT2_0595.
- L-Glutamine => Glutaminyl-tRNA. ATP + L-Glutamine + tRNA(Gln) <=> AMP + Diphosphate + Glutaminyl-tRNA (R03652, EC 6.1.1.18). Catalysed by glutaminyl-tRNA synthetase: DaAHT2_0506.
- Glutaminyl-tRNA => L-Glutamyl-tRNA(Gln). Glutaminyl-tRNA + L-Glutamate + Orthophosphate + ADP <=> L-Glutamyl-tRNA(Gln) + L-Glutamine + ATP + H2O (R03905, EC 6.3.5.7). Catalysed by aspartyl-tRNA(Asn)/glutamyl-tRNA(Gln) amidotransferase subunit A: DaAHT2_2671; aspartyl-tRNA(Asn)/glutamyl-tRNA(Gln) amidotransferase subunit B: DaAHT2_1958; aspartyl-tRNA(Asn)/glutamyl-tRNA(Gln) amidotransferase subunit C: DaAHT2_2670.
- Glycine => Glycyl-tRNA(Gly). ATP + Glycine + tRNA(Gly) <=> AMP + Diphosphate + Glycyl-tRNA(Gly) (R03654, EC 6.1.1.14). Catalysed by glycyl-tRNA synthetase alpha chain: DaAHT2_2065; glycyl-tRNA synthetase beta chain: DaAHT2_1708.
- L-Histidine => L-Histidyl-tRNA(His). ATP + L-Histidine + tRNA(His) <=> AMP + Diphosphate + L-Histidyl-tRNA(His) (R03655, EC 6.1.1.21). Catalysed by histidyl-tRNA synthetase: DaAHT2_2034.
- L-Isoleucine => L-Isoleucyl-tRNA(Ile). ATP + L-Isoleucine + tRNA(Ile) <=> AMP + Diphosphate + L-Isoleucyl-tRNA(Ile) (R03656, EC 6.1.1.5). Catalysed by isoleucyl-tRNA synthetase: DaAHT2_1178.
- L-Leucine => L-Leucyl-tRNA. ATP + L-Leucine + tRNA(Leu) <=> AMP + Diphosphate + L-Leucyl-tRNA (R03657, EC 6.1.1.4). Catalysed by leucyl-tRNA synthetase: DaAHT2_0472.
- L-Lysine => L-Lysyl-tRNA. ATP + L-Lysine + tRNA(Lys) <=> AMP + Diphosphate + L-Lysyl-tRNA (R03658, EC 6.1.1.6). Catalysed by lysyl-tRNA synthetase, class II: DaAHT2_1306.
- L-Methionine => L-Methionyl-tRNA. ATP + L-Methionine + tRNA(Met) <=> AMP + Diphosphate + L-Methionyl-tRNA (R03659, EC 6.1.1.10). Catalysed by methionyl-tRNA synthetase: DaAHT2_1887.
- L-Methionyl-tRNA + 10-Formyltetrahydrofolate <=> Tetrahydrofolate + N-Formylmethionyl-tRNA (R03940, EC 2.1.2.9). Catalysed by methionyl-tRNA formyltransferase: DaAHT2_0364.
- L-Phenylalanine => L-Phenylalanyl-tRNA(Phe). ATP + L-Phenylalanine + tRNA(Phe) <=> AMP + Diphosphate + L-Phenylalanyl-tRNA(Phe) (R03660, EC 6.1.1.20). Catalysed by phenylalanyl-tRNA synthetase alpha chain: DaAHT2_1241; phenylalanyl-tRNA synthetase beta chain: DaAHT2_1240.
- L-Proline => L-Prolyl-tRNA(Pro). ATP + L-Proline + tRNA(Pro) <=> AMP + Diphosphate + L-Prolyl-tRNA(Pro) (R03661, EC 6.1.1.15). Catalysed by prolyl-tRNA synthetase: DaAHT2_0252.
- L-Serine => L-Seryl-tRNA(Ser). ATP + L-Serine + tRNA(Ser) <=> AMP + Diphosphate + L-Seryl-tRNA(Ser) (R03662, EC 6.1.1.11). Catalysed by seryl-tRNA synthetase: DaAHT2_1969.
- L-Threonine => L-Threonyl-tRNA(Thr). ATP + L-Threonine + tRNA(Thr) <=> AMP + Diphosphate + L-Threonyl-tRNA(Thr) (R03663, EC 6.1.1.3). Catalysed by threonyl-tRNA synthetase: DaAHT2_1245.
- L-Tryptophan => L-Tryptophanyl-tRNA(Trp). ATP + L-Tryptophan + tRNA(Trp) <=> AMP + Diphosphate + L-Tryptophanyl-tRNA(Trp) (R03664, EC 6.1.1.2). Catalysed by tryptophanyl-tRNA synthetase: DaAHT2_0059.
- L-Valine => L-Valyl-tRNA(Val). ATP + L-Valine + tRNA(Val) <=> AMP + Diphosphate + L-Valyl-tRNA(Val) (R03665, EC 6.1.1.9). Catalysed by valyl-tRNA synthetase: DaAHT2_1051.
- L-Aspartate => L-Aspartyl-tRNA(Asp). tRNA(Asp) + L-Aspartate + ATP <=> L-Aspartyl-tRNA(Asp) + Diphosphate + AMP (R05577, EC 6.1.1.12). Catalysed by aspartyl-tRNA synthetase: DaAHT2_2033.
- L-Glutamate => L-Glutamyl-tRNA(Glu). tRNA(Glu) + L-Glutamate + ATP <=> L-Glutamyl-tRNA(Glu) + Diphosphate + AMP (R05578, EC 6.1.1.17). Catalysed by glutamyl-tRNA synthetase: DaAHT2_0507.
- L-Serine => L-Seryl-tRNA(Sec). ATP + L-Serine + tRNA(Sec) <=> AMP + Diphosphate + L-Seryl-tRNA(Sec) (R08218, EC 6.1.1.11). Catalysed by seryl-tRNA synthetase: DaAHT2_1969.
- L-Seryl-tRNA(Sec) => L-Selenocysteinyl-tRNA(Sec). L-Seryl-tRNA(Sec) + Selenophosphoric acid <=> L-Selenocysteinyl-tRNA(Sec) + Orthophosphate (R08219, EC 2.9.1.1). Catalysed by L-seryl-tRNA(Ser) seleniumtransferase: DaAHT2_0215.

## Other genes on the map
- DaAHT2_R0043: tRNA-Ala [K14218]
- DaAHT2_R0011: tRNA-Ala [K14218]
- DaAHT2_R0020: tRNA-Ala [K14218]
- DaAHT2_R0008: tRNA-Arg [K14219]
- DaAHT2_R0056: tRNA-Arg [K14219]
- DaAHT2_R0052: tRNA-Arg [K14219]
- DaAHT2_R0005: tRNA-Arg [K14219]
- DaAHT2_R0057: tRNA-Arg [K14219]
- DaAHT2_R0050: tRNA-Asn [K14220]
- DaAHT2_R0033: tRNA-Asp [K14221]
- DaAHT2_R0025: tRNA-Cys [K14222]
- DaAHT2_R0015: tRNA-Gln [K14223]
- DaAHT2_R0024: tRNA-Gln [K14223]
- DaAHT2_R0026: tRNA-Glu [K14224]
- DaAHT2_R0047: tRNA-Glu [K14224]
- DaAHT2_R0007: tRNA-Gly [K14225]
- DaAHT2_R0038: tRNA-Gly [K14225]
- DaAHT2_R0042: tRNA-Gly [K14225]
- DaAHT2_R0027: tRNA-His [K14226]
- DaAHT2_R0010: tRNA-Ile [K14227]
- DaAHT2_R0021: tRNA-Ile [K14227]
- DaAHT2_R0032: tRNA-Leu [K14228]
- DaAHT2_R0035: tRNA-Leu [K14228]
- DaAHT2_R0055: tRNA-Leu [K14228]
- DaAHT2_R0003: tRNA-Leu [K14228]
- DaAHT2_R0041: tRNA-Leu [K14228]
- DaAHT2_R0046: tRNA-Lys [K14229]
- DaAHT2_R0004: tRNA-Lys [K14229]
- DaAHT2_R0017: tRNA-Met [K14230]
- DaAHT2_R0048: tRNA-Met [K14230]
- DaAHT2_R0002: tRNA-Met [K14230]
- DaAHT2_R0054: tRNA-Phe [K14231]
- DaAHT2_R0028: tRNA-Pro [K14232]
- DaAHT2_R0051: tRNA-Pro [K14232]
- DaAHT2_R0016: tRNA-Pro [K14232]
- DaAHT2_R0031: tRNA-Ser [K14233]
- DaAHT2_R0044: tRNA-Ser [K14233]
- DaAHT2_R0006: tRNA-Ser [K14233]
- DaAHT2_R0045: tRNA-Ser [K14233]
- DaAHT2_R0037: tRNA-Thr [K14234]
- DaAHT2_R0014: tRNA-Thr [K14234]
- DaAHT2_R0040: tRNA-Thr [K14234]
- DaAHT2_R0036: tRNA-Trp [K14235]
- DaAHT2_R0039: tRNA-Tyr [K14236]
- DaAHT2_R0034: tRNA-Val [K14237]
- DaAHT2_R0029: tRNA-Val [K14237]
- DaAHT2_R0049: tRNA-Sec [K14238]
